A KEGG organism pathway
Organism: Scophthalmus maximus (turbot) (Eukaryotes > Animals > Fishes > other Teleostei)
Derived from the reference map by orthology, which does not show that the pathway is active here.

Interactions and regulation (reference wiring, genes placed by orthology):
- Key: -> activation, -| inhibition, => induced expression, =| repressed expression, --- binding, -+- dissociation, ..> indirect effect, -/- lost interaction, ... state change.
- Leukotriene B4/8(S)-HETE -> pparaa/pparab (phosphorylation)
- 9-cis-Retinoic acid -> rxraa group (rxraa, rxrbb, rxrba, rxrgb) (phosphorylation)
- the complex of pparaa/pparab + rxraa group => hmgcs1; 118285529 [APOA2]/118291851 [APOA2]; 118309119 [PLTP]; me1/me3; scd/scdb; fads2/118314794 [FADS2]; cyp7a1; 118310554 [CYP8B1]/118311576 [CYP8B1]; nr1h3; dbi; 118314363 [FABP1]; slc27a1a/slc27a4/118313108 [SLC27A1_4]; lpla/lpl2a; acsl5 group (acsl5, acsl3b, acsl1a, acsl6, acsl4a, acsl2, acsl3a, acsbg2, 118319213 [ACSL], 118313753 [ACSBG]); ehhadh; acaa1; scp2a; acox3/acox1; cpt1ab group (cpt1ab, cpt1a2b, cpt1b, 118287970 [CPT1A]); cpt2; acadm; angptl4/118318228 [ANGPTL4]
- the complex of ppardb + rxraa group => fabp4a/fabp3; cpt1ab group; acadl; lpla/lpl2a; acox3/acox1; angptl4/118318228 [ANGPTL4]; ilk/118299001 [ILK]; pdpk1b; ubb/118300687 [UBB_C]
- 9(S)-HODE/13(S)-HODE -> pparg (phosphorylation)
- the complex of pparg + rxraa group => scd/scdb; nr1h3; si:ch211-113j14.1/si:dkey-91i10.3/118283128 [CYP27A1]; slc27a1a/slc27a4/118313108 [SLC27A1_4]; cd36; lpla/lpl2a; acsl5 group; cpt1ab group; angptl4/118318228 [ANGPTL4]; plin6/plin2/118312561 [PLIN2]; fabp4b; 118283428 [SORBS1]; pck1/pck2; aqp7; gk/118282560 [glpK]

Genes:
- cd36 (118318730): platelet glycoprotein 4 [K06259]
- slc27a1a (118288795): long-chain fatty acid transport protein 1a [K08745; EC 6.2.1.-]
- slc27a4 (118284633): long-chain fatty acid transport protein 4 isoform X1 [K08745; EC 6.2.1.-]
- 118313108: long-chain fatty acid transport protein 1 isoform X1 [K08745; EC 6.2.1.-]
- 118302352: very long-chain acyl-CoA synthetase [K08746; EC 6.2.1.-, 6.2.1.3]
- zgc:158482 (118302354): very long-chain acyl-CoA synthetase [K08746; EC 6.2.1.-, 6.2.1.3]
- zgc:101540 (118314719): hsFATP2a_ACSVL_like domain-containing protein [K08746; EC 6.2.1.-, 6.2.1.3]
- 118300667: long-chain fatty acid transport protein 6 [K08749]
- slc27a6 (118300665): long-chain fatty acid transport protein 6 isoform X1 [K08749]
- 118314363: fatty acid-binding protein, liver-type [K08750]
- fabp2 (118313005): fatty acid-binding protein, intestinal [K08751]
- 118291937: fatty acid-binding protein, intestinal [K08751]
- fabp4a (118292435): fatty acid binding protein 4a [K08752]
- fabp3 (118292536): fatty acid-binding protein, heart [K08752]
- fabp4b (118311810): fatty acid binding protein 4b [K08753]
- 118311566: gastrotropin [K08755]
- 118319777: gastrotropin [K08755]
- 118290705: fatty acid-binding protein, brain [K08756]
- fabp7a (118286080): fatty acid binding protein 7, brain, a [K08756]
- pparaa (118288530): peroxisome proliferator-activated receptor alpha a isoform X2 [K07294]
- pparab (118314968): peroxisome proliferator-activated receptor alpha b [K07294]
- rxraa (118285364): retinoic acid receptor RXR-alpha-A isoform X1 [K08524]
- rxrbb (118308976): retinoic acid receptor RXR-beta-B isoform X1 [K08524]
- rxrba (118292339): retinoic acid receptor RXR-beta-A isoform X6 [K08525]
- rxrgb (118317860): retinoic acid receptor RXR-gamma-B isoform X1 [K08526]
- ppardb (118316218): peroxisome proliferator-activated receptor delta b [K04504]
- pparg (118309229): peroxisome proliferator-activated receptor gamma [K08530]
- hmgcs1 (118285129): hydroxymethylglutaryl-CoA synthase, cytoplasmic [K01641; EC 2.3.3.10]
- 118285529: type-4 ice-structuring protein LS-12 [K08758]
- 118291851: type-4 ice-structuring protein [K08758]
- 118309119: phospholipid transfer protein [K08761]
- me1 (118312778): NADP-dependent malic enzyme [K00029; EC 1.1.1.40]
- me3 (118320553): NADP-dependent malic enzyme, mitochondrial [K00029; EC 1.1.1.40]
- 118314794: acyl-CoA Delta-4 desaturase [K10226; EC 1.14.19.3]
- fads2 (118314795): acyl-CoA 6-desaturase [K10226; EC 1.14.19.3]
- scd (118287538): acyl-CoA desaturase [K00507; EC 1.14.19.1]
- scdb (118283534): stearoyl-CoA desaturase b [K00507; EC 1.14.19.1]
- cyp7a1 (118311560): cytochrome P450 7A1 [K00489; EC 1.14.14.23]
- 118310554: 5-beta-cholestane-3-alpha,7-alpha-diol 12-alpha-hydroxylase [K07431; EC 1.14.14.139]
- 118311576: 5-beta-cholestane-3-alpha,7-alpha-diol 12-alpha-hydroxylase-like [K07431; EC 1.14.14.139]
- nr1h3 (118302037): oxysterols receptor LXR-alpha [K08536]
- si:ch211-113j14.1 (118299537): sterol 26-hydroxylase, mitochondrial [K00488; EC 1.14.15.15]
- si:dkey-91i10.3 (118282520): cytochrome P450 [K00488; EC 1.14.15.15]
- 118283128: sterol 26-hydroxylase, mitochondrial [K00488; EC 1.14.15.15]
- dbi (118309712): acyl-CoA-binding protein [K08762]
- lpla (118318522): lipoprotein lipase [K01059; EC 3.1.1.34]
- lpl2a (118318523): lipoprotein lipase [K01059; EC 3.1.1.34]
- acsl5 (118287963): long-chain-fatty-acid--CoA ligase 5 [K01897; EC 6.2.1.3]
- acsl3b (118311236): long-chain-fatty-acid--CoA ligase 3b isoform X1 [K01897; EC 6.2.1.3]
- acsl1a (118311984): long-chain-fatty-acid--CoA ligase 1a isoform X1 [K01897; EC 6.2.1.3]
- acsl6 (118301028): long-chain-fatty-acid--CoA ligase 6 isoform X1 [K01897; EC 6.2.1.3]
- 118319213: long-chain-fatty-acid--CoA ligase 1-like isoform X1 [K01897; EC 6.2.1.3]
- acsl4a (118319495): long-chain-fatty-acid--CoA ligase 4 [K01897; EC 6.2.1.3]
- acsl2 (118313830): long-chain-fatty-acid--CoA ligase 1 [K01897; EC 6.2.1.3]
- acsl3a (118298894): long-chain-fatty-acid--CoA ligase 3a [K01897; EC 6.2.1.3]
- acsbg2 (118318181): long-chain-fatty-acid--CoA ligase ACSBG2 isoform X1 [K15013; EC 6.2.1.3]
- 118313753: long-chain-fatty-acid--CoA ligase ACSBG2 isoform X1 [K15013; EC 6.2.1.3]
- ehhadh (118282583): peroxisomal bifunctional enzyme isoform X1 [K07514; EC 4.2.1.17, 1.1.1.35, 5.3.3.8]
- acaa1 (118312801): 3-ketoacyl-CoA thiolase, peroxisomal [K07513; EC 2.3.1.16]
- scp2a (118311157): sterol carrier protein 2 isoform X1 [K08764; EC 2.3.1.176]
- acox3 (118299610): peroxisomal acyl-coenzyme A oxidase 3 [K00232; EC 1.3.3.6]
- acox1 (118313186): peroxisomal acyl-coenzyme A oxidase 1 isoform X3 [K00232; EC 1.3.3.6]
- cpt1ab (118315722): carnitine O-palmitoyltransferase 1, liver isoform isoform X1 [K08765; EC 2.3.1.21]
- 118287970: carnitine O-palmitoyltransferase 1, liver isoform isoform X1 [K08765; EC 2.3.1.21]
- cpt1a2b (118288307): carnitine O-palmitoyltransferase 1, liver isoform [K08765; EC 2.3.1.21]
- cpt1b (118315531): carnitine O-palmitoyltransferase 1, muscle isoform [K08765; EC 2.3.1.21]
- cpt2 (118318239): carnitine O-palmitoyltransferase 2, mitochondrial [K08766; EC 2.3.1.21]
- acadl (118299151): long-chain specific acyl-CoA dehydrogenase, mitochondrial [K00255; EC 1.3.8.8]
- acadm (118310497): medium-chain specific acyl-CoA dehydrogenase, mitochondrial [K00249; EC 1.3.8.7]
- angptl4 (118311064): angiopoietin-related protein 4 [K08767]
- 118318228: angiopoietin-related protein 4 [K08767]
- 118283428: sorbin and SH3 domain-containing protein 1 isoform X8 [K06086]
- 118312561: perilipin-2-like [K17284]
- plin6 (118284946): perilipin 6 [K17284]
- plin2 (118319423): perilipin-2 [K17284]
- ilk (118300526): integrin-linked protein kinase [K06272; EC 2.7.11.1]
- 118299001: integrin-linked protein kinase [K06272; EC 2.7.11.1]
- pdpk1b (118287022): 3-phosphoinositide-dependent protein kinase 1 isoform X1 [K06276; EC 2.7.11.1]
- 118300687: polyubiquitin-B-like [K08770]
- ubb (118301167): polyubiquitin-B isoform X2 [K08770]
- pck1 (118309592): phosphoenolpyruvate carboxykinase, cytosolic [GTP] [K01596; EC 4.1.1.32]
- pck2 (118291244): phosphoenolpyruvate carboxykinase [GTP], mitochondrial [K01596; EC 4.1.1.32]
- 118282560: glycerol kinase isoform X2 [K00864; EC 2.7.1.30]
- gk (118302237): glycerol kinase isoform X1 [K00864; EC 2.7.1.30]
- aqp7 (118309447): aquaporin-7 [K08771]

Compounds on the reference map, across all species:
Leukotriene B4; 13(S)-HODE; 9(S)-HODE; 8(S)-HETE; 9-cis-Retinoic acid

Name of this pathway: PPAR signaling pathway - Scophthalmus maximus (turbot)
KEGG pathway smau03320
Class: Organismal Systems > Endocrine system

Peroxisome proliferator-activated receptors (PPARs) are nuclear hormone receptors that are activated by fatty acids and their derivatives. PPAR has three subtypes (PPARalpha, beta/delta, and gamma) showing different expression patterns in vertebrates. Each of them is encoded in a separate gene and binds fatty acids and eicosanoids. PPARalpha plays a role in the clearance of circulating or cellular lipids via the regulation of gene expression involved in lipid metabolism in liver and skeletal muscle. PPARbeta/delta is involved in lipid oxidation and cell proliferation. PPARgamma promotes adipocyte differentiation to enhance blood glucose uptake.

Related pathways:
- Fatty acid degradation; Primary bile acid biosynthesis; Glycerophospholipid metabolism; Adipocytokine signaling pathway
